Path2Models BMID000000140419: Carbon fixation pathways in prokaryotes
Organism: Phaeodactylum tricornutum (strain CCAP 1055/1)
23 reactions and 44 genes.
The model assigns no subsystems; reactions are grouped by the KEGG pathway of their KEGG reaction, so a group may be only a fragment of its pathway. Arrows are two-way because the pipeline did not curate directions.

1. Succinate:CoA ligase (ADP-forming), EC 6.2.1.4, 6.2.1.5
   ADP + phosphate + succinyl-CoA(5-) <=> CoA + succinate(2-) + ATP  (intracellular)
   Genes: PHATRDRAFT_26921 or SCS-alpha

2. Succinate:(acceptor) oxidoreductase, EC 1.3.5.1, 1.3.99.1
   H(+) + succinate(2-) + FAD <=> H(+) + FADH2 + fumarate(2-)  (intracellular)
   Genes: SDH2 or PHATR_18516 or SDH1

3. (S)-malate hydro-lyase (fumarate-forming), EC 4.2.1.2
   H2O + fumarate(2-) <=> (S)-malate  (intracellular)
   Genes: FUM1 or Fum

4. (S)-malate:NAD+ oxidoreductase, EC 1.1.1.299, 1.1.1.37, 1.1.1.38
   H(+) + NADH(2-) + oxaloacetate <=> NAD(+) + (S)-malate  (intracellular)
   Genes: MDH

5. (S)-3-Hydroxybutanoyl-CoA:NAD+ oxidoreductase, EC 1.1.1.157, 1.1.1.211, 1.1.1.35
   H(+) + NADH(2-) + acetoacetyl-CoA(4-) <=> (S)-3-hydroxybutanoyl-CoA(4-) + NAD(+)  (intracellular)
   Genes: HAD2

6. (S)-3-Hydroxybutanoyl-CoA hydro-lyase, EC 4.2.1.-, 4.2.1.116, 4.2.1.17, 4.2.1.55
   H2O + crotonoyl-CoA(4-) <=> (S)-3-hydroxybutanoyl-CoA(4-)  (intracellular)
   Genes: PHATRDRAFT_35240 or PHATRDRAFT_55192

7. 5-methyltetrahydrofolate:NAD+ oxidoreductase, EC 1.5.1.20
   H(+) + NADH(2-) + (6R)-5,10-methylenetetrahydrofolate <=> 5-methyltetrahydrofolate(2-) + NAD(+)  (intracellular)
   Genes: PHATRDRAFT_28431 or PHATRDRAFT_30471

8. acetyl-CoA:oxaloacetate C-acetyltransferase [(pro-S)-carboxymethyl-forming, ADP-phosphorylating], EC 2.3.3.8, 4.1.3.6
   CoA + citrate + ATP <=> acetyl-CoA(4-) + oxaloacetate + ADP + phosphate  (intracellular)
   Genes: ACL or PHATRDRAFT_30145

9. Acetate:CoA ligase (AMP-forming), EC 6.2.1.1
   diphosphate(3-) + AMP + acetyl-CoA(4-) <=> CoA + acetate + ATP  (intracellular)
   Genes: PHATRDRAFT_22974

10. Acetyl-CoA:acetyl-CoA C-acetyltransferase, EC 2.3.1.16, 2.3.1.9
   CoA + acetoacetyl-CoA(4-) <=> 2 acetyl-CoA(4-)  (intracellular)
   Genes: PHATRDRAFT_23913

11. Acetyl-CoA:carbon-dioxide ligase (ADP-forming), EC 6.4.1.2
   H(+) + malonyl-CoA(5-) + ADP + phosphate <=> acetyl-CoA(4-) + ATP + bicarbonate  (intracellular)
   Genes: ACC1 or ACC2

12. Pyruvate:carbon-dioxide ligase (ADP-forming), EC 6.4.1.1
   pyruvate + ATP + bicarbonate <=> H(+) + oxaloacetate + ADP + phosphate  (intracellular)
   Genes: PYC1 or PYC2

13. phosphate:oxaloacetate carboxy-lyase (adding phosphate;phosphoenolpyruvate-forming), EC 4.1.1.31
   H(+) + oxaloacetate + phosphate <=> CO(2) + H2O + phosphoenolpyruvate  (intracellular)
   Genes: PEPCase_2

14. pyruvate:ferredoxin 2-oxidoreductase (CoA-acetylating), EC 1.2.7.-, 1.2.7.1
   H(+) + CO(2) + reduced ferredoxin + acetyl-CoA(4-) <=> CoA + oxidized ferredoxin + pyruvate  (intracellular)
   Genes: DHLTA_2 or DHLTA_1 or PDHB1 or DHLTA_3 or DLDH or pDLDH1 or PHATRDRAFT_38009 or PDHA1 or PHATRDRAFT_bd1828

15. 2-oxoglutarate:ferredoxin oxidoreductase (decarboxylating), EC 1.2.7.3
   2 H(+) + CO(2) + 2 reduced ferredoxin + succinyl-CoA(5-) <=> CoA + 2 oxidized ferredoxin + 2-oxoglutarate  (intracellular)
   Genes: DLDH or OGD1 or pDLDH1 or PHATRDRAFT_40430

16. ATP:pyruvate,phosphate phosphotransferase, EC 2.7.9.1
   pyruvate + ATP + phosphate <=> H(+) + diphosphate(3-) + AMP + phosphoenolpyruvate  (intracellular)
   Genes: PPdK

17. ATP:pyruvate,water phosphotransferase, EC 2.7.9.2
   H2O + pyruvate + ATP <=> 2 H(+) + AMP + phosphoenolpyruvate + phosphate  (intracellular)
   Genes: PK5 or PK2 or PK6 or PK3

18. Propanoyl-CoA:carbon-dioxide ligase (ADP-forming), EC 6.4.1.3
   H(+) + (S)-methylmalonyl-CoA(5-) + ADP + phosphate <=> ATP + bicarbonate + propionyl-CoA(4-)  (intracellular)
   Genes: PHATRDRAFT_45886 or PHATRDRAFT_51245

19. (R)-Methylmalonyl-CoA CoA-carbonylmutase, EC 5.4.99.2
   succinyl-CoA(5-) <=> (R)-methylmalonyl-CoA(5-)  (intracellular)
   Genes: PHATRDRAFT_51830

20. 3-Hydroxypropionyl-CoA hydro-lyase, EC 4.2.1.116, 4.2.1.17
   H2O + acryloyl-CoA(4-) <=> 3-hydroxypropanoyl-CoA(4-)  (intracellular)
   Genes: PHATRDRAFT_35240 or PHATRDRAFT_55192

21. 3-oxopropanoate:NADP+ oxidoreductase (CoA-malonylating), EC 1.2.1.-, 1.2.1.18, 1.2.1.75
   H(+) + malonyl-CoA(5-) + NADPH <=> CoA + 3-oxopropanoate + NADP(+)  (intracellular)
   Genes: PHATRDRAFT_23467

22. 5,10-methylenetetrahydrofolate:NADP+ oxidoreductase, EC 1.5.1.5
   (6R)-5,10-methylenetetrahydrofolate + NADP(+) <=> (6R)-5,10-methenyltetrahydrofolate + NADPH  (intracellular)
   Genes: PHATRDRAFT_4402

23. Formate:tetrahydrofolate ligase (ADP-forming), EC 3.5.4.9, 6.3.4.3
   ATP + formate + (6S)-5,6,7,8-tetrahydrofolate <=> 10-formyltetrahydrofolate(2-) + ADP + phosphate  (intracellular)
   Genes: PHATRDRAFT_23429